Organism: Mycobacterium paraseoulense. Proteins placed by automatic annotation (unreviewed entries).

Sub-pathway: succinyl-CoA from 2-oxoglutarate (dehydrogenase route)
Step 1 of 1: dihydrolipoyllysine-residue succinyltransferase (EC 2.3.1.61); oxoglutarate dehydrogenase (succinyl-transferring) (EC 1.2.4.2); 2-hydroxy-3-oxoadipate synthase (EC 2.2.1.5); 2-oxoglutarate decarboxylase (EC 4.1.1.71). Genes: kgd (BST39_24110, A0A1X0I4L7)
  N(6)-[(R)-dihydrolipoyl]-L-lysyl-[protein] + succinyl-CoA = N(6)-[(R)-S(8)-succinyldihydrolipoyl]-L-lysyl-[protein] + CoA [RHEA:15213]
  N(6)-[(R)-lipoyl]-L-lysyl-[protein] + 2-oxoglutarate + H(+) = N(6)-[(R)-S(8)-succinyldihydrolipoyl]-L-lysyl-[protein] + CO2 [RHEA:12188]
  glyoxylate + 2-oxoglutarate + H(+) = 2-hydroxy-3-oxoadipate + CO2 [RHEA:14341]
  2-oxoglutarate + H(+) = succinate semialdehyde + CO2 [RHEA:10524]

Sub-pathway: succinate from succinyl-CoA (ligase route)
Step 1 of 1: succinate--CoA ligase (ADP-forming) (EC 6.2.1.5); succinate--CoA ligase (GDP-forming) (EC 6.2.1.4). Genes: sucD (BST39_00575, A0A1X0II37), sucC (BST39_00580, A0A1X0II61)
  succinate + ATP + CoA = succinyl-CoA + ADP + phosphate [RHEA:17661]
  GTP + succinate + CoA = succinyl-CoA + GDP + phosphate [RHEA:22120]

Sub-pathway: fumarate from succinate (eukaryal route)
Step 1 of 1: succinate dehydrogenase (EC 1.3.5.1). Genes: BST39_05370 (A0A1X0IEB4)
  a quinone + succinate = fumarate + a quinol [RHEA:40523]

Sub-pathway: (S)-malate from fumarate
Step 1 of 1: fumarate hydratase (EC 4.2.1.2). Genes: aspA (BST39_13385, A0A1X0IAF1)
  (S)-malate = fumarate + H2O [RHEA:12460]

Sub-pathway: oxaloacetate from (S)-malate (quinone route)
Step 1 of 1: malate dehydrogenase (quinone) (EC 1.1.5.4). Genes: mqo (BST39_16125, A0A1X0I9U0)
  (S)-malate + a quinone = a quinol + oxaloacetate [RHEA:46012]

Sub-pathway: isocitrate from oxaloacetate
Step 1 of 2: citrate synthase (unknown stereospecificity) (EC 2.3.3.16); citrate (Si)-synthase (EC 2.3.3.1). Genes: BST39_01210 (A0A1X0IHE6)
  oxaloacetate + acetyl-CoA + H2O = citrate + CoA + H(+) [RHEA:16845]
Step 2 of 2: aconitate hydratase (EC 4.2.1.3); 2-methylisocitrate dehydratase (EC 4.2.1.99). Genes: acnA (BST39_20705, A0A1X0I657)
  citrate = D-threo-isocitrate [RHEA:10336]
  (2S,3R)-3-hydroxybutane-1,2,3-tricarboxylate = 2-methyl-cis-aconitate + H2O [RHEA:17941]

Not placed at a step:
Other members. Genes: BST39_01220 (A0A1X0IHX7)

Pathway: tricarboxylic acid cycle (carbohydrate metabolism) in Mycobacterium paraseoulense.
